Organism: Beta vulgaris
Source: MapMan bin assignment (PLAZA 5.0)

Cytosolic (14):
EL10Ac2g03271, EL10Ac6g15327, EL10Ac1g01822, EL10Ac7g16023, EL10Ac2g03966, EL10Ac8g20133, EL10Ac2g03871, EL10Ac4g09298, EL10Ac8g18348, EL10Ac2g04127, EL10Ac9g21184, EL10Ac7g16983, EL10As4g23467, EL10Ac2g04743

Methylglyoxal degradation (8):
EL10Ac2g02685, EL10Ac2g04034, EL10Ac3g06013, EL10Ac4g08907, EL10Ac5g11795, EL10Ac8g18423, EL10Ac8g20072, EL10Ac9g22587

MapMan bin: Cellular respiration > glycolysis
Identifier: 2.1
Parent bin: Cellular respiration
Child terms with annotated genes: Cellular respiration > glycolysis > cytosolic glycolysis (14); Cellular respiration > glycolysis > methylglyoxal degradation (8)
